MapMan bin: Protein modification > lipidation > glycophosphatidylinositol (GPI) anchor addition > GPI pre-assembly > phosphoethanolamine transferase-II (PIG-F)
Species: Manihot esculenta
Database: MapMan bin assignment (MapMan store resource 540)
Identifier: 18.3.4.1.7
Parent bin: Protein modification > lipidation > glycophosphatidylinositol (GPI) anchor addition > GPI pre-assembly

Genes assigned to this bin (1):
- LOC110625541 (uncharacterized protein C1450.15)
